Pathway: mTOR signaling pathway - Rhinopithecus roxellana (golden snub-nosed monkey)
KEGG pathway rro04150
Organism: Rhinopithecus roxellana (golden snub-nosed monkey) (Eukaryotes > Animals > Mammals > Primates)
The steps and any description are KEGG's general ones. This genome's genes are matched to them by orthology.
Class: Environmental Information Processing > Signal transduction

The mammalian (mechanistic) target of rapamycin (mTOR) is a highly conserved serine/threonine protein kinase, which exists in two complexes termed mTOR complex 1 (mTORC1) and 2 (mTORC2). mTORC1 contains mTOR, Raptor, PRAS40, Deptor, mLST8, Tel2 and Tti1. mTORC1 is activated by the presence of growth factors, amino acids, energy status, stress and oxygen levels to regulate several biological processes, including lipid metabolism, autophagy, protein synthesis and ribosome biogenesis. On the other hand, mTORC2, which consists of mTOR, mSin1, Rictor, Protor, Deptor, mLST8, Tel2 and Tti1, responds to growth factors and controls cytoskeletal organization, metabolism and survival.

Interactions and regulation (reference wiring, genes placed by orthology):
Key: -> activation, -| inhibition, => induced expression, =| repressed expression, --- binding, -+- dissociation, ..> indirect effect, -/- lost interaction, ... state change.
L-Leucine -| SESN2
SESN2 -| MIOS group (MIOS, SEH1L, WDR24, WDR59, SEC13)
MIOS group -| DEPDC5/NPRL2/NPRL3
DEPDC5/NPRL2/NPRL3 -| RRAGA/104656747 [RRAGA_B]
RRAGA/104656747 [RRAGA_B] --- RRAGC/RRAGD
L-Arginine -| CASTOR1
CASTOR1 -| MIOS group
CASTOR1 --- CASTOR2
SLC7A5 --- SLC3A2
AMP -> PRKAA2/PRKAA1
PRKAA2/PRKAA1 -> the complex of TSC1/TSC2 + TBC1D7 (phosphorylation)
PRKAA2/PRKAA1 -| MTOR (phosphorylation)
the complex of TSC1/TSC2 + TBC1D7 -| RHEB
RHEB -> MTOR
MTOR --- MLST8; TELO2; RPTOR; TTI1
MTOR -> CLIP1; GRB10; LPIN2/LPIN3/LPIN1; RPS6KB1/RPS6KB2 (phosphorylation)
MTOR -| ULK1/ULK2; EIF4EBP1 (phosphorylation)
TELO2 --- TTI1
EIF4EBP1 -| EIF4E2/EIF4E/EIF4E1B
RPS6KB1/RPS6KB2 -> EIF4B; RPS6/104668286 [RP-S6e]/115892949 [RP-S6e] (phosphorylation)
the complex of STK11 + STRADA/STRADB + CAB39/CAB39L -> PRKAA2/PRKAA1 (phosphorylation)
SLC38A9 -> LAMTOR1 group (LAMTOR1, LAMTOR2, LAMTOR3, LAMTOR4, LAMTOR5, 104681803 [LAMTOR5])
LAMTOR1 group -> the complex of RRAGA/104656747 [RRAGA_B] + RRAGC/RRAGD
the complex of RRAGA/104656747 [RRAGA_B] + RRAGC/RRAGD -> MTOR
ATP6V1A group (ATP6V1A, ATP6V1B1, ATP6V1B2, ATP6V1C1, ATP6V1C2, ATP6V1D, ATP6V1E2, ATP6V1E1, ATP6V1F, ATP6V1G3, ATP6V1G2, ATP6V1G1, ATP6V1H) -> LAMTOR1 group
FNIP1/FNIP2 --- FLCN
the complex of FLCN + FNIP1/FNIP2 -> the complex of RRAGA/104656747 [RRAGA_B] + RRAGC/RRAGD
SKP2 -| RRAGA/104656747 [RRAGA_B] (ubiquitination)
RNF152 -| RRAGA/104656747 [RRAGA_B] (ubiquitination)
WNT1 group (WNT1, WNT2B, WNT2, WNT3A, WNT3, WNT4, WNT5B, WNT5A, WNT6, WNT7B, WNT7A, WNT8B, WNT8A, WNT9A, WNT9B, WNT10A, WNT10B, WNT11, WNT16) -> the complex of FZD1 group (FZD1, FZD7, FZD2, FZD3, FZD4, FZD5, FZD8, FZD6, FZD10, FZD9) + LRP5/LRP6
the complex of FZD1 group + LRP5/LRP6 -> DVL3/DVL2/DVL1
DVL3/DVL2/DVL1 -| GSK3B
GSK3B -> the complex of TSC1/TSC2 + TBC1D7 (phosphorylation)
TNF -> TNFRSF1A
TNFRSF1A -> IKBKB
IKBKB -| the complex of TSC1/TSC2 + TBC1D7 (phosphorylation)
FZD1 group --- LRP5/LRP6
DDIT4 -> the complex of TSC1/TSC2 + TBC1D7
DEPTOR -| MTOR
PTEN -| Phosphatidylinositol-3,4,5-trisphosphate (phosphorylation)
Phosphatidylinositol-3,4,5-trisphosphate -> PDPK1/104661825 [PDPK1]
PDPK1/104661825 [PDPK1] -> AKT3 group (AKT3, AKT1, AKT2, 115893905 [AKT]) (phosphorylation)
AKT3 group -> CHUK
AKT3 group -| AKT1S1; the complex of TSC1/TSC2 + TBC1D7 (phosphorylation)
AKT1S1 -| RPTOR; MTOR
CHUK -> MTOR (phosphorylation)
MTOR --- RICTOR
MTOR -> RHOA; PRKCA/PRKCB/PRKCG; 104678238 [SGK1] (phosphorylation)
RICTOR --- MAPKAP1; PRR5L/PRR5
IGF1/INS -> IGF1R/INSR
IGF1R/INSR -> GRB2; IRS1
GRB2 -> SOS1/SOS2
SOS1/SOS2 -> HRAS/KRAS/NRAS
HRAS/KRAS/NRAS -> BRAF/RAF1
BRAF/RAF1 -> MAP2K1/MAP2K2 (phosphorylation)
MAP2K1/MAP2K2 -> MAPK1/MAPK3 (phosphorylation)
MAPK1/MAPK3 -> RPS6KA6 group (RPS6KA6, RPS6KA2, RPS6KA3, RPS6KA1) (phosphorylation)
MAPK1/MAPK3 -| the complex of TSC1/TSC2 + TBC1D7 (phosphorylation)
RPS6KA6 group -| the complex of TSC1/TSC2 + TBC1D7 (phosphorylation)
IRS1 -> PIK3CD group (PIK3CD, PIK3CB, PIK3CA, PIK3R3, PIK3R1, PIK3R2) (phosphorylation)
PIK3CD group -> Phosphatidylinositol-3,4,5-trisphosphate
PIK3CD group -> MTOR (phosphorylation)
GRB10 -| IGF1R/INSR
RPS6KB1/RPS6KB2 -| IRS1 (phosphorylation)

Genes:
RRAGC (104653638): ras-related GTP-binding protein C [K16186]
MIOS (104653996): GATOR complex protein MIOS [K20407]
LPIN2 (104654119): phosphatidate phosphatase LPIN2 isoform X1 [K15728; EC 3.1.3.4]
AKT3 (104654186): RAC-gamma serine/threonine-protein kinase isoform X1 [K04456; EC 2.7.11.1]
MTOR (104654362): serine/threonine-protein kinase mTOR isoform X1 [K07203; EC 2.7.11.1]
HRAS (104654600): GTPase HRas isoform X1 [K02833]
FZD2 (104654721): frizzled-2 [K02235]
RPTOR (104654941): regulatory-associated protein of mTOR [K07204]
FZD6 (104655138): frizzled-6 isoform X1 [K02376]
ATP6V1C1 (104655141): V-type proton ATPase subunit C 1 [K02148]
EIF4E2 (104655162): eukaryotic translation initiation factor 4E type 2 isoform X1 [K03259]
FZD1 (104655247): frizzled-1 [K02432]
STRADB (104655520): STE20-related kinase adapter protein beta isoform X1 [K17532]
FZD10 (104655547): frizzled-10 [K02842]
TTI1 (104655818): TELO2-interacting protein 1 homolog isoform X2 [K20403]
SLC7A5 (104655997): large neutral amino acids transporter small subunit 1 [K13780]
IRS1 (104656078): insulin receptor substrate 1 [K16172]
CAB39 (104656167): calcium-binding protein 39 [K08272]
FZD4 (104656419): frizzled-4 isoform X2 [K02354]
CHUK (104656469): inhibitor of nuclear factor kappa-B kinase subunit alpha isoform X1 [K04467; EC 2.7.11.10]
WNT8B (104656476): protein Wnt-8b [K00714]
104656747: Ras-related GTP-binding protein A/B [K16185]
TBC1D7 (104657354): TBC1 domain family member 7 [K20396]
IGF1 (104657459): insulin-like growth factor I isoform X1 [K05459]
GRB10 (104657652): growth factor receptor-bound protein 10 isoform X2 [K20064]
RRAGD (104657915): ras-related GTP-binding protein D [K16186]
RPS6KA6 (104657930): ribosomal protein S6 kinase alpha-6 isoform X1 [K04373; EC 2.7.11.1]
ATP6V1G3 (104658268): V-type proton ATPase subunit G 3 isoform X2 [K02152]
PRR5L (104658363): proline-rich protein 5-like isoform X1 [K20411]
RPS6KA2 (104658904): ribosomal protein S6 kinase alpha-2 isoform X1 [K04373; EC 2.7.11.1]
WNT2B (104658925): protein Wnt-2b [K00182]
CASTOR1 (104659505): cytosolic arginine sensor for mTORC1 subunit 1 isoform X4 [K23080]
BRAF (104659700): serine/threonine-protein kinase B-raf isoform X2 [K04365; EC 2.7.11.1]
WNT6 (104660036): protein Wnt-6 [K00445]
WNT10A (104660037): protein Wnt-10a [K01357]
DEPDC5 (104660363): GATOR complex protein DEPDC5 isoform X4 [K20404]
ATP6V1A (104660614): V-type proton ATPase catalytic subunit A [K02145; EC 7.1.2.2]
ATP6V1B1 (104661334): V-type proton ATPase subunit B, kidney isoform isoform X1 [K02147]
104661825: LOW QUALITY PROTEIN: 3-phosphoinositide-dependent protein kinase 1 [K06276; EC 2.7.11.1]
ATP6V1G2 (104661911): V-type proton ATPase subunit G 2 [K02152]
TNF (104661913): tumor necrosis factor isoform X1 [K03156]
SKP2 (104662024): S-phase kinase-associated protein 2 isoform X1 [K03875]
PIK3R3 (104662124): phosphatidylinositol 3-kinase regulatory subunit gamma [K02649]
WNT5B (104662531): protein Wnt-5b [K00444]
MAP2K1 (104662575): dual specificity mitogen-activated protein kinase kinase 1 [K04368; EC 2.7.12.2]
CAB39L (104662747): calcium-binding protein 39-like isoform X2 [K08272]
RPS6KB1 (104662932): ribosomal protein S6 kinase beta-1 isoform X1 [K04688; EC 2.7.11.1]
SOS1 (104663024): son of sevenless homolog 1 isoform X1 [K03099]
PIK3CD (104663050): phosphatidylinositol 4,5-bisphosphate 3-kinase catalytic subunit delta isoform isoform X1 [K00922; EC 2.7.1.153]
ATP6V1E2 (104663179): V-type proton ATPase subunit E 2 [K02150]
WNT4 (104663222): protein Wnt-4 [K00408]
ULK2 (104663276): serine/threonine-protein kinase ULK2 isoform X1 [K08269; EC 2.7.11.1]
EIF4E (104664097): eukaryotic translation initiation factor 4E [K03259]
RPS6 (104664248): 40S ribosomal protein S6 [K02991]
RRAGA (104664256): ras-related GTP-binding protein A [K16185]
PRKAA2 (104664292): 5'-AMP-activated protein kinase catalytic subunit alpha-2 [K07198; EC 2.7.11.31]
MAPKAP1 (104664386): LOW QUALITY PROTEIN: target of rapamycin complex 2 subunit MAPKAP1 [K20410]
DVL3 (104664635): segment polarity protein dishevelled homolog DVL-3 isoform X1 [K02353]
RPS6KB2 (104664740): ribosomal protein S6 kinase beta-2 isoform X1 [K04688; EC 2.7.11.1]
LRP5 (104664820): low-density lipoprotein receptor-related protein 5 isoform X1 [K03068]
LAMTOR2 (104664912): ragulator complex protein LAMTOR2 isoform X2 [K20398]
ATP6V1D (104665038): V-type proton ATPase subunit D [K02149]
PIK3CB (104665061): phosphatidylinositol 4,5-bisphosphate 3-kinase catalytic subunit beta isoform isoform X1 [K00922; EC 2.7.1.153]
WNT11 (104665095): protein Wnt-11 isoform X3 [K01384]
LAMTOR1 (104665159): ragulator complex protein LAMTOR1 isoform X1 [K20397]
MAP2K2 (104665487): dual specificity mitogen-activated protein kinase kinase 2 [K04369; EC 2.7.12.2]
RICTOR (104665751): rapamycin-insensitive companion of mTOR isoform X1 [K08267]
PRKCB (104665907): protein kinase C beta type isoform X1 [K19662; EC 2.7.11.13]
IKBKB (104666046): inhibitor of nuclear factor kappa-B kinase subunit beta isoform X2 [K07209; EC 2.7.11.10]
CLIP1 (104666299): CAP-Gly domain-containing linker protein 1 isoform X1 [K10421]
PRR5 (104666559): proline-rich protein 5 isoform X1 [K20411]
NPRL2 (104666909): GATOR complex protein NPRL2 isoform X1 [K20405]
AKT1S1 (104667216): proline-rich AKT1 substrate 1 isoform X1 [K16184]
RHOA (104667372): transforming protein RhoA [K04513]
ATP6V1G1 (104667885): V-type proton ATPase subunit G 1 [K02152]
DEPTOR (104668161): DEP domain-containing mTOR-interacting protein [K20402]
FZD3 (104668245): frizzled-3 [K02329]
FLCN (104668268): folliculin isoform X3 [K09594]
104668286: small subunit ribosomal protein S6e [K02991]
LRP6 (104668335): low-density lipoprotein receptor-related protein 6 isoform X1 [K03068]
LAMTOR3 (104668846): ragulator complex protein LAMTOR3 [K04370]
NRAS (104669078): GTPase NRas [K07828]
TSC1 (104669743): hamartin isoform X2 [K07206]
DDIT4 (104669941): DNA damage-inducible transcript 4 protein [K08270]
KRAS (104670041): GTPase KRas isoform X1 [K07827]
PIK3CA (104670605): phosphatidylinositol 4,5-bisphosphate 3-kinase catalytic subunit alpha isoform [K00922; EC 2.7.1.153]
EIF4B (104670613): eukaryotic translation initiation factor 4B isoform X2 [K03258]
STK11 (104671422): serine/threonine-protein kinase STK11 [K07298; EC 2.7.11.1]
WNT9A (104672033): protein Wnt-9a isoform X2 [K01064]
WNT3A (104672034): protein Wnt-3a [K00312]
SEH1L (104672053): nucleoporin SEH1 isoform X1 [K14299]
ATP6V1B2 (104672558): V-type proton ATPase subunit B, brain isoform [K02147]
SLC3A2 (104672659): 4F2 cell-surface antigen heavy chain isoform X3 [K06519]
AKT1 (104673041): RAC-alpha serine/threonine-protein kinase [K04456; EC 2.7.11.1]
RAF1 (104673299): RAF proto-oncogene serine/threonine-protein kinase isoform X2 [K04366; EC 2.7.11.1]
SEC13 (104673302): protein SEC13 homolog [K14004]
DVL2 (104673334): segment polarity protein dishevelled homolog DVL-2 isoform X1 [K02353]
LAMTOR4 (104673599): ragulator complex protein LAMTOR4 isoform X1 [K20399]
ULK1 (104674321): serine/threonine-protein kinase ULK1 isoform X1 [K21357; EC 2.7.11.1]
ATP6V1F (104674437): V-type proton ATPase subunit F [K02151]
LPIN3 (104674688): LOW QUALITY PROTEIN: phosphatidate phosphatase LPIN3 [K15728; EC 3.1.3.4]
PTEN (104675158): phosphatidylinositol 3,4,5-trisphosphate 3-phosphatase and dual-specificity protein phosphatase PTEN isoform X1 [K01110; EC 3.1.3.16, 3.1.3.48, 3.1.3.67]
ATP6V1C2 (104675197): V-type proton ATPase subunit C 2 isoform X1 [K02148]
RPS6KA3 (104675232): ribosomal protein S6 kinase alpha-3 isoform X3 [K04373; EC 2.7.11.1]
PRKCA (104675428): protein kinase C alpha type isoform X1 [K02677; EC 2.7.11.13]
STRADA (104675464): STE20-related kinase adapter protein alpha isoform X1 [K08271]
PIK3R1 (104675620): phosphatidylinositol 3-kinase regulatory subunit alpha isoform X1 [K02649]
SESN2 (104675706): LOW QUALITY PROTEIN: sestrin-2 [K20394]
RPS6KA1 (104675748): ribosomal protein S6 kinase alpha-1 isoform X1 [K04373; EC 2.7.11.1]
PRKCG (104676027): protein kinase C gamma type isoform X1 [K19663; EC 2.7.11.13]
WNT7B (104676099): protein Wnt-7b isoform X1 [K00572]
AKT2 (104676121): RAC-beta serine/threonine-protein kinase isoform X1 [K04456; EC 2.7.11.1]
ATP6V1E1 (104676301): V-type proton ATPase subunit E 1 [K02150]
WNT5A (104676516): protein Wnt-5a [K00444]
FNIP1 (104676677): folliculin-interacting protein 1 isoform X1 [K20400]
MAPK1 (104676897): mitogen-activated protein kinase 1 [K04371; EC 2.7.11.24]
WDR24 (104676940): GATOR complex protein WDR24 [K20408]
PRKAA1 (104676941): 5'-AMP-activated protein kinase catalytic subunit alpha-1 isoform X1 [K07198; EC 2.7.11.31]
NPRL3 (104676971): GATOR complex protein NPRL3 isoform X2 [K20406]
INS (104677102): insulin [K04526]
IGF1R (104677192): insulin-like growth factor 1 receptor isoform X1 [K05087; EC 2.7.10.1]
WNT16 (104677318): LOW QUALITY PROTEIN: protein Wnt-16 [K01558]
WDR59 (104677833): LOW QUALITY PROTEIN: GATOR complex protein WDR59 [K20409]
FNIP2 (104677948): folliculin-interacting protein 2 isoform X2 [K20401]
104678238: serine/threonine-protein kinase Sgk1 isoform X1 [K13302; EC 2.7.11.1]
LPIN1 (104678388): phosphatidate phosphatase LPIN1 isoform X1 [K15728; EC 3.1.3.4]
RHEB (104678707): GTP-binding protein Rheb [K07208]
WNT7A (104679020): protein Wnt-7a [K00572]
INSR (104679498): insulin receptor isoform X1 [K04527; EC 2.7.10.1]
EIF4EBP1 (104679650): eukaryotic translation initiation factor 4E-binding protein 1 [K07205]
WNT1 (104679729): proto-oncogene Wnt-1 [K03209]
WNT10B (104679730): protein Wnt-10b [K01357]
DVL1 (104679742): segment polarity protein dishevelled homolog DVL-1 isoform X1 [K02353]
TNFRSF1A (104680127): tumor necrosis factor receptor superfamily member 1A [K03158]
FZD5 (104680216): frizzled-5 [K02375]
LAMTOR5 (104680338): ragulator complex protein LAMTOR5 [K16344]
EIF4E1B (104680439): eukaryotic translation initiation factor 4E type 1B [K03259]
SLC38A9 (104680485): sodium-coupled neutral amino acid transporter 9 isoform X1 [K14995]
PIK3R2 (104680672): phosphatidylinositol 3-kinase regulatory subunit beta [K02649]
FZD7 (104680806): frizzled-7 [K02432]
GSK3B (104680990): glycogen synthase kinase-3 beta isoform X1 [K03083; EC 2.7.11.26]
MAPK3 (104681150): LOW QUALITY PROTEIN: mitogen-activated protein kinase 3 [K04371; EC 2.7.11.24]
FZD9 (104681229): frizzled-9 [K02842]
GRB2 (104681311): growth factor receptor-bound protein 2 [K04364]
CASTOR2 (104681372): cytosolic arginine sensor for mTORC1 subunit 2 [K23081]
TELO2 (104681512): telomere length regulation protein TEL2 homolog [K11137]
TSC2 (104681538): tuberin isoform X1 [K07207]
MLST8 (104681543): target of rapamycin complex subunit LST8 [K08266]
ATP6V1H (104681661): V-type proton ATPase subunit H isoform X1 [K02144]
WNT8A (104681717): protein Wnt-8a isoform X1 [K00714]
104681803: ragulator complex protein LAMTOR5 [K16344]
RNF152 (104682257): E3 ubiquitin-protein ligase RNF152 [K15705; EC 2.3.2.27]
WNT3 (104682399): proto-oncogene Wnt-3 [K00312]
WNT9B (104682400): protein Wnt-9b [K01064]
WNT2 (104682628): protein Wnt-2 [K00182]
FZD8 (104682682): frizzled-8 [K02375]
PDPK1 (104682713): 3-phosphoinositide-dependent protein kinase 1 [K06276; EC 2.7.11.1]
SOS2 (104682751): son of sevenless homolog 2 isoform X1 [K03099]
115892949: small subunit ribosomal protein S6e [K02991]
115893905: RAC-gamma serine/threonine-protein kinase isoform X1 [K04456; EC 2.7.11.1]

Compounds on the reference map, across all species:
AMP; L-Arginine; L-Leucine; Phosphatidylinositol-3,4,5-trisphosphate

Related pathways:
Glycerolipid metabolism; MAPK signaling pathway; Autophagy - animal; PI3K-Akt signaling pathway; AMPK signaling pathway; Regulation of actin cytoskeleton; Insulin signaling pathway
